XMP biosynthesis via de novo pathway in Vagococcus bubulae

Class: Purine metabolism. Proteins placed by automatic annotation (unreviewed entries).

Sub-pathway: XMP from IMP
Step 1 of 1: IMP dehydrogenase (EC 1.1.1.205). Genes: guaB (CBF36_10880, A0A429ZAY7)
  IMP + NAD(+) + H2O = XMP + NADH + H(+) [RHEA:11708]
